Glycolysis in Nocardioides piscis

Class: Carbohydrate degradation. Proteins placed by automatic annotation (unreviewed entries).

Sub-pathway: D-glyceraldehyde 3-phosphate and glycerone phosphate from D-glucose
Step 3 of 4: diphosphate--fructose-6-phosphate 1-phosphotransferase (EC 2.7.1.90). Genes: pfp (G7071_16925, A0A6G7YJE6)
  beta-D-fructose 6-phosphate + diphosphate = beta-D-fructose 1,6-bisphosphate + phosphate + H(+) [RHEA:13613]
Step 4 of 4: fructose-bisphosphate aldolase (EC 4.1.2.13). Genes: fbaA (G7071_06660, A0A6G7YE23)
  beta-D-fructose 1,6-bisphosphate = D-glyceraldehyde 3-phosphate + dihydroxyacetone phosphate [RHEA:14729]

Sub-pathway: D-glyceraldehyde 3-phosphate from glycerone phosphate
Step 1 of 1: triose-phosphate isomerase (EC 5.3.1.1). Genes: tpiA (G7071_15550, A0A6G7YL54)
  D-glyceraldehyde 3-phosphate = dihydroxyacetone phosphate [RHEA:18585]

Sub-pathway: pyruvate from D-glyceraldehyde 3-phosphate
Step 2 of 5: phosphoglycerate kinase (EC 2.7.2.3). Genes: pgk (G7071_15555, A0A6G7YL51)
  (2R)-3-phosphoglycerate + ATP = (2R)-3-phospho-glyceroyl phosphate + ADP [RHEA:14801]
Step 3 of 5: phosphoglycerate mutase (2,3-diphosphoglycerate-dependent) (EC 5.4.2.11); phosphoglycerate mutase (2,3-diphosphoglycerate-independent) (EC 5.4.2.12). Genes: gpmA (G7071_07455, A0A6G7YEP3)
  (2R)-2-phosphoglycerate = (2R)-3-phosphoglycerate [RHEA:15901]
Step 4 of 5: phosphopyruvate hydratase (EC 4.2.1.11). Genes: eno (G7071_01185, A0A6G7YCB7)
  (2R)-2-phosphoglycerate = phosphoenolpyruvate + H2O [RHEA:10164]
Step 5 of 5: pyruvate kinase (EC 2.7.1.40). Genes: pyk (G7071_13435, A0A6G7YHS3)
  pyruvate + ATP = phosphoenolpyruvate + ADP + H(+) [RHEA:18157]
